A KEGG organism pathway
Organism: Nitrosopumilus piranensis (Prokaryotes > Archaea > Nitrososphaerota > Nitrosopumilus)
Genes are placed on KEGG's reference pathway by orthology. The organism may not use every step.

## Reactions
* Pyruvate <=> Acetyl-CoA. 2 Reduced ferredoxin + Acetyl-CoA + CO2 + 2 H+ <=> 2 Oxidized ferredoxin + Pyruvate + CoA (R01196, EC 1.2.7.11). Catalysed by 2-oxoglutarate/2-oxoacid ferredoxin oxidoreductase subunit alpha: NPIRD3C_1949; 2-oxoglutarate/2-oxoacid ferredoxin oxidoreductase subunit beta: NPIRD3C_1948.
* Pyruvate <=> Phosphoenolpyruvate. ATP + Pyruvate + Orthophosphate <=> AMP + Phosphoenolpyruvate + Diphosphate (R00206, EC 2.7.9.1). Catalysed by pyruvate, orthophosphate dikinase: NPIRD3C_1213.
* Oxaloacetate <=> (S)-Malate. (S)-Malate + NAD+ <=> Oxaloacetate + NADH + H+ (R00342, EC 1.1.1.37). Catalysed by malate dehydrogenase: mdh (NPIRD3C_0742), NPIRD3C_1593.
* Acetyl phosphate => Acetate. Acetyl phosphate + H2O <=> Acetate + Orthophosphate (R00317, EC 3.6.1.7). Catalysed by acylphosphatase: acyP (NPIRD3C_0116).
* Acetate <=> Acetyl adenylate. ATP + Acetate <=> Diphosphate + Acetyl adenylate (R00316, EC 6.2.1.1). Catalysed by acetyl-CoA synthetase: NPIRD3C_1332, acsA (NPIRD3C_1545).
* Acetyl adenylate <=> Acetyl-CoA. Acetyl adenylate + CoA <=> AMP + Acetyl-CoA (R00236, EC 6.2.1.1). Catalysed by acetyl-CoA synthetase: NPIRD3C_1332, acsA.
* Acetyl-CoA => Acetoacetyl-CoA. 2 Acetyl-CoA <=> CoA + Acetoacetyl-CoA (R00238, EC 2.3.1.9). Catalysed by acetyl-CoA C-acetyltransferase: NPIRD3C_0421, NPIRD3C_1361.
* Acetyl-CoA => alpha-Isopropylmalate. alpha-Isopropylmalate + CoA <=> Acetyl-CoA + 3-Methyl-2-oxobutanoic acid + H2O (R01213, EC 2.3.3.13). Catalysed by 2-isopropylmalate synthase: leuA (NPIRD3C_1045).
* Oxaloacetate <=> Phosphoenolpyruvate. ATP + Oxaloacetate <=> ADP + Phosphoenolpyruvate + CO2 (R00341, EC 4.1.1.49). Catalysed by phosphoenolpyruvate carboxykinase (ATP): pck (NPIRD3C_1975).
* Ethanol <=> Acetaldehyde. Ethanol + NAD+ <=> Acetaldehyde + NADH + H+ (R00754, EC 1.1.1.1). Catalysed by alcohol dehydrogenase, propanol-preferring: NPIRD3C_0912, adh (NPIRD3C_1754).
* (R)-S-Lactoylglutathione => (R)-Lactate. (R)-S-Lactoylglutathione + H2O <=> Glutathione + (R)-Lactate (R01736, EC 3.1.2.6). Catalysed by hydroxyacylglutathione hydrolase: NPIRD3C_0724.
* (R)-S-Lactoylglutathione <=> Methylglyoxal. (R)-S-Lactoylglutathione <=> Glutathione + Methylglyoxal (R02530, EC 4.4.1.5). Catalysed by lactoylglutathione lyase: NPIRD3C_1346.

## Compounds on the reference map, across all species
Pyruvate; Acetyl-CoA; Acetate; Oxaloacetate; Succinate; Formate; Thiamin diphosphate; Phosphoenolpyruvate; Malonyl-CoA; Acetaldehyde; Fumarate; (S)-Malate; (S)-Lactate; Acetyl phosphate; (R)-Lactate; Acetoacetyl-CoA; (S)-Lactaldehyde; Ethanol; Methylglyoxal; (R)-Lactaldehyde; (R)-2-Hydroxybutane-1,2,4-tricarboxylate; (R)-2-Ethylmalate; alpha-Isopropylmalate; Acetylenedicarboxylate; (R)-S-Lactoylglutathione; 2-Hydroxyethylenedicarboxylate; 2-(alpha-Hydroxyethyl)thiamine diphosphate; Acetyl adenylate; 2-Propylmalate; Enzyme N6-(lipoyl)lysine; Enzyme N6-(dihydrolipoyl)lysine; [Dihydrolipoyllysine-residue acetyltransferase] S-acetyldihydrolipoyllysine

The pathway described above: Pyruvate metabolism - Nitrosopumilus piranensis
KEGG pathway nid00620
Class: Metabolism > Carbohydrate metabolism

## Related pathways
* Glycolysis / Gluconeogenesis; Citrate cycle (TCA cycle); Fatty acid biosynthesis; Alanine, aspartate and glutamate metabolism; Glycine, serine and threonine metabolism; Valine, leucine and isoleucine biosynthesis; Lysine biosynthesis; Glyoxylate and dicarboxylate metabolism; Propanoate metabolism; Butanoate metabolism; Nicotinate and nicotinamide metabolism
